GMP biosynthesis in Slackia isoflavoniconvertens

Class: Purine metabolism. Proteins placed by automatic annotation (unreviewed entries).

Sub-pathway: GMP from XMP (L-Gln route)
Step 1 of 1: GMP synthase (glutamine-hydrolyzing) (EC 6.3.5.2). Genes: guaA (DMP05_03865, A0A3N0IFN0)
  XMP + L-glutamine + ATP + H2O = GMP + L-glutamate + AMP + diphosphate + 2 H(+) [RHEA:11680]
